Glycerophospholipid metabolism in Streptococcus timonensis CSUR P2915
Subsystem of AGORA2 Streptococcus timonensis CSUR P2915, a genome-scale metabolic model of Streptococcus timonensis CSUR P2915, version 2.01. It holds 56 reactions and 11 genes.

1. diacylglycerol kinase (n-C12:0), EC 2.7.1.107
   1,2-Diacyl-sn-glycerol (didodecanoyl, n-C12:0) + ATP => ADP + H+ + 1,2-didodecanoyl-sn-glycerol 3-phosphate  (cytosol)
   Genes: BQ2679_RS06685
   MetaNetX MNXR94179

2. CDP-diacylglycerol synthetase (n-C12:0), EC 2.7.7.41
   CTP + H+ + 1,2-didodecanoyl-sn-glycerol 3-phosphate => CDP-1,2-didodecanoylglycerol + Diphosphate  (cytosol)
   Genes: BQ2679_RS01735
   MetaNetX MNXR68647

3. Phosphatidylglycerol synthase (n-C12:0), EC 2.7.8.5
   CDP-1,2-didodecanoylglycerol + Glycerol 3-phosphate => CMP + H+ + Phosphatidylglycerophosphate (didodecanoyl, n-C12:0)  (cytosol)
   Genes: BQ2679_RS00865
   MetaNetX MNXR69692

4. diacylglycerol kinase (n-C14:0), EC 2.7.1.107
   1,2-Diacyl-sn-glycerol (ditetradecanoyl, n-C14:0) + ATP => ADP + H+ + 1,2-ditetradecanoyl-sn-glycerol 3-phosphate  (cytosol)
   Genes: BQ2679_RS06685
   MetaNetX MNXR94180

5. CDP-diacylglycerol synthetase (n-C14:0), EC 2.7.7.41
   CTP + H+ + 1,2-ditetradecanoyl-sn-glycerol 3-phosphate => CDP-1,2-ditetradecanoylglycerol + Diphosphate  (cytosol)
   Genes: BQ2679_RS01735
   MetaNetX MNXR82152

6. Phosphatidylglycerol synthase (n-C14:0), EC 2.7.8.5
   CDP-1,2-ditetradecanoylglycerol + Glycerol 3-phosphate => CMP + H+ + Phosphatidylglycerophosphate (ditetradecanoyl, n-C14:0)  (cytosol)
   Genes: BQ2679_RS00865
   MetaNetX MNXR69693

7. diacylglycerol kinase (n-C14:1), EC 2.7.1.107
   1,2-Diacyl-sn-glycerol (ditetradec-7-enoyl, n-C14:1) + ATP => ADP + H+ + 1,2-ditetradec-7-enoyl-sn-glycerol 3-phosphate  (cytosol)
   Genes: BQ2679_RS06685
   MetaNetX MNXR94181

8. CDP-diacylglycerol synthetase (n-C14:1), EC 2.7.7.41
   CTP + H+ + 1,2-ditetradec-7-enoyl-sn-glycerol 3-phosphate => CDP-1,2-ditetradec-7-enoylglycerol + Diphosphate  (cytosol)
   Genes: BQ2679_RS01735
   MetaNetX MNXR68649

9. Phosphatidylglycerol synthase (n-C14:1), EC 2.7.8.5
   CDP-1,2-ditetradec-7-enoylglycerol + Glycerol 3-phosphate => CMP + H+ + Phosphatidylglycerophosphate (ditetradec-7-enoyl, n-C14:1)  (cytosol)
   Genes: BQ2679_RS00865
   MetaNetX MNXR69694

10. diacylglycerol kinase (n-C16:0), EC 2.7.1.107
   1,2-Diacyl-sn-glycerol (dihexadecanoyl, n-C16:0) + ATP => ADP + H+ + 1,2-dihexadecanoyl-sn-glycerol 3-phosphate  (cytosol)
   Genes: BQ2679_RS06685
   MetaNetX MNXR82117

11. CDP-diacylglycerol synthetase (n-C16:0), EC 2.7.7.41
   CTP + H+ + 1,2-dihexadecanoyl-sn-glycerol 3-phosphate => CDP-1,2-dihexadecanoylglycerol + Diphosphate  (cytosol)
   Genes: BQ2679_RS01735
   MetaNetX MNXR82153

12. Phosphatidylglycerol synthase (n-C16:0), EC 2.7.8.5
   CDP-1,2-dihexadecanoylglycerol + Glycerol 3-phosphate => CMP + H+ + Phosphatidylglycerophosphate (dihexadecanoyl, n-C16:0)  (cytosol)
   Genes: BQ2679_RS00865
   MetaNetX MNXR69695

13. diacylglycerol kinase (n-C16:1), EC 2.7.1.107
   1,2-Diacyl-sn-glycerol (dihexadec-9-enoyl, n-C16:1) + ATP => ADP + H+ + 1,2-dihexadec-9-enoyl-sn-glycerol 3-phosphate  (cytosol)
   Genes: BQ2679_RS06685
   MetaNetX MNXR94182

14. CDP-diacylglycerol synthetase (n-C16:1), EC 2.7.7.41
   CTP + H+ + 1,2-dihexadec-9-enoyl-sn-glycerol 3-phosphate => CDP-1,2-dihexadec-9-enoylglycerol + Diphosphate  (cytosol)
   Genes: BQ2679_RS01735
   MetaNetX MNXR68652

15. Phosphatidylglycerol synthase (n-C16:1), EC 2.7.8.5
   CDP-1,2-dihexadec-9-enoylglycerol + Glycerol 3-phosphate => CMP + H+ + Phosphatidylglycerophosphate (dihexadec-9-enoyl, n-C16:1)  (cytosol)
   Genes: BQ2679_RS00865
   MetaNetX MNXR69697

16. diacylglycerol kinase (n-C18:0), EC 2.7.1.107
   1,2-Diacyl-sn-glycerol (dioctadecanoyl, n-C18:0) + ATP => ADP + H+ + 1,2-dioctadecanoyl-sn-glycerol 3-phosphate  (cytosol)
   Genes: BQ2679_RS06685
   MetaNetX MNXR94183

17. CDP-diacylglycerol synthetase (n-C18:0), EC 2.7.7.41
   CTP + H+ + 1,2-dioctadecanoyl-sn-glycerol 3-phosphate => CDP-1,2-dioctadecanoylglycerol + Diphosphate  (cytosol)
   Genes: BQ2679_RS01735
   MetaNetX MNXR82154

18. Phosphatidylglycerol synthase (n-C18:0), EC 2.7.8.5
   CDP-1,2-dioctadecanoylglycerol + Glycerol 3-phosphate => CMP + H+ + Phosphatidylglycerophosphate (dioctadecanoyl, n-C18:0)  (cytosol)
   Genes: BQ2679_RS00865
   MetaNetX MNXR69698

19. phosphatidylglycerol phosphate phosphatase (n-C18:0), EC 3.1.3.27
   H2O + Phosphatidylglycerophosphate (dioctadecanoyl, n-C18:0) => Phosphatidylglycerol (dioctadecanoyl, n-C18:0) + phosphate  (cytosol)
   MetaNetX MNXR69686

20. stearoyl-cardiolipin synthase, EC 2.7.8.-
   2 Phosphatidylglycerol (dioctadecanoyl, n-C18:0) <=> cardiolipin (tetraoctadecanoyl, n-C18:0) + Glycerol  (cytosol)
   MetaNetX MNXR80555

21. Phosphatidylserine syntase (n-C18:0), EC 2.7.8.8
   CDP-1,2-dioctadecanoylglycerol + L-serine => CMP + H+ + phosphatidylserine (dioctadecanoyl, n-C18:0)  (cytosol)
   MetaNetX MNXR69817

22. Phosphatidylserine decarboxylase (n-C18:0), EC 4.1.1.65
   H+ + phosphatidylserine (dioctadecanoyl, n-C18:0) => CO2 + phosphatidylethanolamine (dioctadecanoyl, n-C18:0)  (cytosol)
   MetaNetX MNXR69806

23. diacylglycerol kinase (n-C18:1), EC 2.7.1.107
   1,2-Diacyl-sn-glycerol (dioctadec-11-enoyl, n-C18:1) + ATP => ADP + H+ + 1,2-dioctadec-11-enoyl-sn-glycerol 3-phosphate  (cytosol)
   Genes: BQ2679_RS06685
   MetaNetX MNXR94184

24. CDP-diacylglycerol synthetase (n-C18:1), EC 2.7.7.41
   CTP + H+ + 1,2-dioctadec-11-enoyl-sn-glycerol 3-phosphate => CDP-1,2-dioctadec-11-enoylglycerol + Diphosphate  (cytosol)
   Genes: BQ2679_RS01735
   MetaNetX MNXR68654

25. Phosphatidylglycerol synthase (n-C18:1), EC 2.7.8.5
   CDP-1,2-dioctadec-11-enoylglycerol + Glycerol 3-phosphate => CMP + H+ + Phosphatidylglycerophosphate (dioctadec-11-enoyl, n-C18:1)  (cytosol)
   Genes: BQ2679_RS00865
   MetaNetX MNXR69699

26. Glycerophosphodiester Phosphodiesterase (Glycerophosphocholine), EC 3.1.4.2, 3.1.4.46
   sn-Glycero-3-phosphocholine + H2O => Choline + Glycerol 3-phosphate + H+  (cytosol)
   Genes: BQ2679_RS04375 or BQ2679_RS06950
   Rhea 16064; KEGG R01030; MetaNetX MNXR100410

27. glycerol-3-phosphate acyltransferase (C12:0), EC 2.3.1.15
   Dodecanoyl-ACP (n-C12:0ACP) + Glycerol 3-phosphate => 1-acyl-sn-glycerol 3-phosphate(2-) + acyl carrier protein  (cytosol)
   Genes: BQ2679_RS03925 or BQ2679_RS01165
   MetaNetX MNXR55513

28. stearyl-ACP[acyl-carrier-protein] transferase, EC 2.3.1.180
   CoA + Octadecanoyl-ACP (n-C18:0ACP) <=> acyl carrier protein + Stearoyl-CoA (n-C18:0CoA)  (cytosol)
   Genes: BQ2679_RS05380
   MetaNetX MNXR53368

29. glycerol-3-phosphate acyltransferase (C14:1), EC 2.3.1.15
   Glycerol 3-phosphate + cis-tetradec-7-enoyl-[acyl-carrier protein] (n-C14:1) => 1-tetradec-7-enoyl-sn-glycerol 3-phosphate + acyl carrier protein  (cytosol)
   Genes: BQ2679_RS01165 or BQ2679_RS03925
   MetaNetX MNXR69066

30. glycerol-3-phosphate acyltransferase (C16:0), EC 2.3.1.15
   Glycerol 3-phosphate + Palmitoyl-ACP (n-C16:0ACP) => 1-hexadecanoyl-sn-glycerol 3-phosphate + acyl carrier protein  (cytosol)
   Genes: BQ2679_RS01165 or BQ2679_RS03925
   MetaNetX MNXR69067

31. glycerol-3-phosphate cytidylyltransferase, EC 2.7.7.39
   CTP + Glycerol 3-phosphate + H+ => CDPglycerol + Diphosphate  (cytosol)
   MetaNetX MNXR99874

32. Glycerol-3-Phosphate Dehydrogenase (NAD), EC 1.1.1.94
   Glycerol 3-phosphate + NAD+ <=> Dihydroxyacetone phosphate + H+ + NADH  (cytosol)
   Genes: BQ2679_RS01790
   MetaNetX MNXR2438

33. glycerol-3-phosphate dehydrogenase (NADP), EC 1.1.1.94
   Glycerol 3-phosphate + NADP+ => Dihydroxyacetone phosphate + H+ + NADPH  (cytosol)
   Genes: BQ2679_RS01790
   Rhea 11099; KEGG R00844; MetaNetX MNXR99877

34. anteisopentadecanoyl-CDPdiacylglycerolsn-glycerol-3-phosphate 3-phosphatidyltransferase, EC 2.7.8.5
   CDP-1,2-dianteisopentadecanoylglycerol (12-methyl-tetradecanoyl, anteiso-C15) + Glycerol 3-phosphate => CMP + H+ + Phosphatidylglycerophosphate (12-methyl-tetradecanoyl, anteiso-C15)  (cytosol)
   Genes: BQ2679_RS00865
   MetaNetX MNXR28720

35. anteisoheptadecanoyl-CDPdiacylglycerolsn-glycerol-3-phosphate 3-phosphatidyltransferase, EC 2.7.8.5
   CDP-1,2-dianteisoheptadecanoylglycerol (14-methyl-hexadecanoyl, anteiso-C17) + Glycerol 3-phosphate => CMP + H+ + Phosphatidylglycerophosphate (14-methyl-hexadecanoyl, anteiso-C17)  (cytosol)
   Genes: BQ2679_RS00865
   MetaNetX MNXR28717

36. isotetradecanoyl-CDPdiacylglycerolsn-glycerol-3-phosphate 3-phosphatidyltransferase, EC 2.7.8.5
   CDP-1,2-diisotetradecanoylglycerol (12-methyl-tridecanoyl, iso-C14) + Glycerol 3-phosphate => CMP + H+ + Phosphatidylglycerophosphate (12-methyltridecanoyl, iso-C14)  (cytosol)
   Genes: BQ2679_RS00865
   MetaNetX MNXR28718

37. isopentadecanoyl-CDPdiacylglycerolsn-glycerol-3-phosphate 3-phosphatidyltransferase, EC 2.7.8.5
   CDP-1,2-diisopentadecanoylglycerol (13-methyl-tetradecanoyl, iso-C15) + Glycerol 3-phosphate => CMP + H+ + Phosphatidylglycerophosphate (13-methyltetradecanoyl, iso-C15)  (cytosol)
   Genes: BQ2679_RS00865
   MetaNetX MNXR28719

38. isohexadecanoyl-CDPdiacylglycerolsn-glycerol-3-phosphate 3-phosphatidyltransferase, EC 2.7.8.5
   CDP-1,2-diisohexadecanoylglycerol (14-methyl-pentadecanoyl, iso-C16) + Glycerol 3-phosphate => CMP + H+ + Phosphatidylglycerophosphate (14-methylpentadecanoyl, iso-C16)  (cytosol)
   Genes: BQ2679_RS00865
   MetaNetX MNXR28721

39. isoheptadecanoyl-CDPdiacylglycerolsn-glycerol-3-phosphate 3-phosphatidyltransferase, EC 2.7.8.5
   CDP-1,2-diisoheptadecanoylglycerol (15-methyl-hexadecanoyl, iso-C17) + Glycerol 3-phosphate => CMP + H+ + Phosphatidylglycerophosphate (15-methyl-hexadecanoyl, iso-C17)  (cytosol)
   Genes: BQ2679_RS00865
   MetaNetX MNXR28716

40. Glycerophosphodiester phosphodiesterase (Glycerophosphoethanolamine), EC 3.1.4.46
   sn-Glycero-3-phosphoethanolamine + H2O => Ethanolamine + Glycerol 3-phosphate + H+  (cytosol)
   Genes: BQ2679_RS06950 or BQ2679_RS04375
   MetaNetX MNXR2803

41. Glycerophosphodiester phosphodiesterase (Glycerophosphoserine), EC 3.1.4.46
   Glycerophosphoserine + H2O => Glycerol 3-phosphate + H+ + L-serine  (cytosol)
   Genes: BQ2679_RS04375 or BQ2679_RS06950

42. Glycerophosphodiester phosphodiesterase (Glycerophosphoglycerol), EC 3.1.4.46
   Glycerophosphoglycerol + H2O => Glycerol 3-phosphate + Glycerol + H+  (cytosol)
   Genes: BQ2679_RS04375 or BQ2679_RS06950
   MetaNetX MNXR69183

43. anteisoheptadecanoyl-Diacylglycerol kinase, EC 2.7.1.107
   1,2-Dianteisoheptadecanoyl-sn-glycerol + ATP => ADP + H+ + 1,2-dianteisoheptadecanoyl-sn-glycerol 3-phosphate (14-methyl-hexadecanoyl, anteiso-C17)  (cytosol)
   Genes: BQ2679_RS06685
   MetaNetX MNXR28711

44. anteisoheptadecanoyl-phosphatidate cytidylyltransferase, EC 2.7.7.41
   CTP + H+ + 1,2-dianteisoheptadecanoyl-sn-glycerol 3-phosphate (14-methyl-hexadecanoyl, anteiso-C17) => CDP-1,2-dianteisoheptadecanoylglycerol (14-methyl-hexadecanoyl, anteiso-C17) + Diphosphate  (cytosol)
   Genes: BQ2679_RS01735
   MetaNetX MNXR80502

45. anteisopentadecanoyl-Diacylglycerol kinase, EC 2.7.1.107
   1,2-Dianteisopentadecanoyl-sn-glycerol + ATP => ADP + H+ + 1,2-dianteisopentadecanoyl-sn-glycerol 3-phosphate (12-methyl-tetradecanoyl, anteiso-C15)  (cytosol)
   Genes: BQ2679_RS06685
   MetaNetX MNXR28714

46. anteisopentadecanoyl-phosphatidate cytidylyltransferase, EC 2.7.7.41
   CTP + H+ + 1,2-dianteisopentadecanoyl-sn-glycerol 3-phosphate (12-methyl-tetradecanoyl, anteiso-C15) => CDP-1,2-dianteisopentadecanoylglycerol (12-methyl-tetradecanoyl, anteiso-C15) + Diphosphate  (cytosol)
   Genes: BQ2679_RS01735
   MetaNetX MNXR80505

47. isoheptadecanoyl-Diacylglycerol kinase, EC 2.7.1.107
   1,2-Diisoheptadecanoyl-sn-glycerol + ATP => ADP + H+ + 1,2-diisoheptadecanoyl-sn-glycerol 3-phosphate (15-methyl-hexadecanoyl, iso-C17)  (cytosol)
   Genes: BQ2679_RS06685
   MetaNetX MNXR28710

48. isoheptadecanoyl-phosphatidate cytidylyltransferase, EC 2.7.7.41
   CTP + H+ + 1,2-diisoheptadecanoyl-sn-glycerol 3-phosphate (15-methyl-hexadecanoyl, iso-C17) => CDP-1,2-diisoheptadecanoylglycerol (15-methyl-hexadecanoyl, iso-C17) + Diphosphate  (cytosol)
   Genes: BQ2679_RS01735
   MetaNetX MNXR80501

49. isohexadecanoyl-Diacylglycerol kinase, EC 2.7.1.107
   1,2-Diisohexadecanoyl-sn-glycerol + ATP => ADP + H+ + 1,2-diisohexadecanoyl-sn-glycerol 3-phosphate (14-methyl-pentadecanoyl, iso-C16)  (cytosol)
   Genes: BQ2679_RS06685
   MetaNetX MNXR28715

50. isohexadecanoyl-phosphatidate cytidylyltransferase, EC 2.7.7.41
   CTP + H+ + 1,2-diisohexadecanoyl-sn-glycerol 3-phosphate (14-methyl-pentadecanoyl, iso-C16) => CDP-1,2-diisohexadecanoylglycerol (14-methyl-pentadecanoyl, iso-C16) + Diphosphate  (cytosol)
   Genes: BQ2679_RS01735
   MetaNetX MNXR80506

51. isopentadecanoyl-Diacylglycerol kinase, EC 2.7.1.107
   1,2-Diisopentadecanoyl-sn-glycerol + ATP => ADP + H+ + 1,2-diisopentadecanoyl-sn-glycerol 3-phosphate (13-methyl-tetradecanoyl, iso-C15)  (cytosol)
   Genes: BQ2679_RS06685
   MetaNetX MNXR28713

52. isopentadecanoyl-phosphatidate cytidylyltransferase, EC 2.7.7.41
   CTP + H+ + 1,2-diisopentadecanoyl-sn-glycerol 3-phosphate (13-methyl-tetradecanoyl, iso-C15) => CDP-1,2-diisopentadecanoylglycerol (13-methyl-tetradecanoyl, iso-C15) + Diphosphate  (cytosol)
   Genes: BQ2679_RS01735
   MetaNetX MNXR80504

53. isotetradecanoyl-Diacylglycerol kinase, EC 2.7.1.107
   1,2-Diisotetradecanoyl-sn-glycerol + ATP => ADP + H+ + 1,2-diisotetradecanoyl-sn-glycerol 3-phosphate (12-methyl-tridecanoyl, iso-C14)  (cytosol)
   Genes: BQ2679_RS06685
   MetaNetX MNXR28712

54. isotetradecanoyl-phosphatidate cytidylyltransferase, EC 2.7.7.41
   CTP + H+ + 1,2-diisotetradecanoyl-sn-glycerol 3-phosphate (12-methyl-tridecanoyl, iso-C14) => CDP-1,2-diisotetradecanoylglycerol (12-methyl-tridecanoyl, iso-C14) + Diphosphate  (cytosol)
   Genes: BQ2679_RS01735
   MetaNetX MNXR80503

55. Malonyl-ACP synthase
   Acetoacetyl-ACP + CO2 + CoA => Acetyl-CoA + H+ + Malonyl-[acyl-carrier protein]  (cytosol)
   Genes: BQ2679_RS03920
   MetaNetX MNXR3153

56. apolipoprotein N acyl transferase, EC 2.3.1.-
   Acetyl-CoA + H2O + 2,3,4,5-Tetrahydrodipicolinate <=> N Acetyl L 2 amino 6 oxopimelate + CoA  (cytosol)
   Genes: BQ2679_RS01770
   MetaNetX MNXR7835